RNF207
Organism: Homo sapiens
Evidence: text mining, prediction, high-throughput screens or automatic expansion of pathway diagrams; not curated as such by hand
Identifier: Q6ZRF8
Protein name: RING finger protein 207

Text-mined or predicted regulation:
HNF4A (Hepatocyte nuclear factor 4-alpha) regulates transcription of RNF207 [PAZAR, DoRothEA confidence D; PMID 21646355]
MITF (Microphthalmia-associated transcription factor) regulates transcription of RNF207 [PAZAR, DoRothEA confidence D; PMID 21258399]
Transcription factors without a cited paper, each regulates transcription of RNF207: CTCF, EGR1, ESR1, FOXA1, TFAP2C [PAZAR, DoRothEA confidence D]; CTCFL, HMGN3, TEAD2 [ReMap, DoRothEA confidence D]